Clusters of the STRING functional association network
Organism: Malus domestica

Mixed, incl. Late exocytosis, associated with Golgi transport , and Late embryogenesis abundant protein 1/2/D7: DVH24_018673, DVH24_037071, DVH24_040665, DVH24_001972, DVH24_024372, DVH24_022914
Mixed, incl. PDDEXK-like family of unknown function, and Cellular response to freezing: DVH24_031028, DVH24_007428, DVH24_025238, DVH24_042737, DVH24_019468, DVH24_039768, DVH24_041176, DVH24_017234, DVH24_028532, DVH24_035202, DVH24_006872, DVH24_016201, DVH24_008538, DVH24_016190, DVH24_016198, DVH24_015108, DVH24_006725
Cellular response to freezing, and Putative O-fucosyltransferase, plant: DVH24_007428, DVH24_042737, DVH24_039768, DVH24_028532, DVH24_006872, DVH24_016201, DVH24_008538, DVH24_016190, DVH24_016198, DVH24_006725
Mixed, incl. Cellular response to freezing, and PDDEXK-like family of unknown function: DVH24_007428, DVH24_028532, DVH24_006872, DVH24_016201, DVH24_016190
Mixed, incl. PDDEXK-like family of unknown function, and Protein of unknown function DUF761, plant: DVH24_031028, DVH24_025238, DVH24_019468, DVH24_041176, DVH24_017234, DVH24_035202, DVH24_015108
Mostly uncharacterized, incl. Polygalacturonase QRT3-like, and Hs1pro-1 N-terminus: DVH24_027766, DVH24_028235, DVH24_015700, DVH24_018603, DVH24_015664, DVH24_033668, DVH24_012541, DVH24_016273, DVH24_029963, DVH24_019008, DVH24_019249, DVH24_023677, DVH24_034860, DVH24_040810, DVH24_005069, DVH24_035105, DVH24_005611, DVH24_036122, DVH24_003543, DVH24_003563, DVH24_003555, DVH24_034366, DVH24_022050, DVH24_000586, DVH24_032021, DVH24_035559, DVH24_020624, DVH24_024279, DVH24_024467, DVH24_007835, DVH24_007834, DVH24_011016, DVH24_039145, DVH24_025870, DVH24_022980, DVH24_026389, DVH24_032287
Mixed, incl. Polygalacturonase QRT3-like, and Hs1pro-1 N-terminus: DVH24_027766, DVH24_015700, DVH24_033668, DVH24_016273, DVH24_019008, DVH24_019249, DVH24_034860, DVH24_040810, DVH24_005069, DVH24_035105, DVH24_005611, DVH24_036122, DVH24_003543, DVH24_003563, DVH24_003555, DVH24_022050, DVH24_000586, DVH24_032021, DVH24_035559, DVH24_024279, DVH24_011016, DVH24_039145, DVH24_025870, DVH24_022980
Mixed, incl. Polygalacturonase QRT3-like, and Heme catabolic process: DVH24_033668, DVH24_016273, DVH24_035105, DVH24_003543, DVH24_003563, DVH24_003555, DVH24_022050, DVH24_000586, DVH24_032021, DVH24_035559, DVH24_011016
Mixed, incl. Heme catabolic process, and Protein of unknown function DUF1223: DVH24_035105, DVH24_003543, DVH24_003563, DVH24_003555, DVH24_011016
Polygalacturonase QRT3-like, and Parallel beta-helix repeat: DVH24_033668, DVH24_016273, DVH24_022050, DVH24_032021, DVH24_035559
Polyadenylate-binding protein-interacting protein 5/6/7, CUE domain, and CID8-like protein, RNA recognition motif 1: DVH24_012199, DVH24_004918, DVH24_021796, DVH24_020334, DVH24_010714
Mixed, incl. Hs1pro-1 N-terminus, and Heme catabolic process: DVH24_015700, DVH24_019008, DVH24_019249, DVH24_034860, DVH24_005069, DVH24_005611, DVH24_036122, DVH24_024279, DVH24_039145, DVH24_022980
Hs1pro-1 N-terminus, and Heme catabolic process: DVH24_015700, DVH24_019008, DVH24_024279, DVH24_039145, DVH24_022980
Mixed, incl. Beta-glucanase, and Methyltransferase small domain: DVH24_028235, DVH24_018603, DVH24_015664, DVH24_012541, DVH24_023677, DVH24_024467, DVH24_032287
CRAL-TRIO lipid binding domain, and Chaperonin-like RbcX: DVH24_028277, DVH24_027614, DVH24_018734, DVH24_007233, DVH24_013309, DVH24_029869, DVH24_013051, DVH24_019094, DVH24_019692, DVH24_039881, DVH24_039634, DVH24_004412, DVH24_040644, DVH24_041562, DVH24_035021, DVH24_004889, DVH24_036272, DVH24_032818, DVH24_013216, DVH24_014348, DVH24_041909, DVH24_016934, DVH24_028607, DVH24_020068, DVH24_042495, DVH24_008422, DVH24_010395, DVH24_010893, DVH24_011755, DVH24_010888, DVH24_014856, DVH24_003898, DVH24_038690, DVH24_018241, DVH24_026478, DVH24_023290, DVH24_023289
CRAL-TRIO lipid binding domain: DVH24_028277, DVH24_018734, DVH24_013309, DVH24_029869, DVH24_013051, DVH24_019094, DVH24_019692, DVH24_039881, DVH24_039634, DVH24_004412, DVH24_041562, DVH24_035021, DVH24_004889, DVH24_036272, DVH24_032818, DVH24_014348, DVH24_041909, DVH24_028607, DVH24_020068, DVH24_042495, DVH24_008422, DVH24_010395, DVH24_010893, DVH24_010888, DVH24_014856, DVH24_038690, DVH24_018241, DVH24_026478, DVH24_023290, DVH24_023289
Domain in homologues of a S. cerevisiae phosphatidylinositol transfer protein (Sec14p): DVH24_028277, DVH24_013309, DVH24_029869, DVH24_019094, DVH24_019692, DVH24_039881, DVH24_039634, DVH24_041562, DVH24_035021, DVH24_004889, DVH24_036272, DVH24_032818, DVH24_014348, DVH24_041909, DVH24_028607, DVH24_042495, DVH24_008422, DVH24_010395, DVH24_010893, DVH24_010888, DVH24_014856, DVH24_038690, DVH24_026478, DVH24_023290, DVH24_023289
Phosphatidylinositol transfer activity, and CRAL-TRIO lipid binding domain: DVH24_019094, DVH24_019692, DVH24_039881, DVH24_039634, DVH24_035021, DVH24_004889, DVH24_032818, DVH24_014348, DVH24_028607, DVH24_042495, DVH24_010395, DVH24_026478
Phosphatidylinositol transfer activity, and Nicotinamide salvaging: DVH24_019692, DVH24_039634, DVH24_004889, DVH24_028607, DVH24_042495, DVH24_010395
Patellin, and Domain in homologues of a S. cerevisiae phosphatidylinositol transfer protein (Sec14p): DVH24_028277, DVH24_013309, DVH24_041562, DVH24_036272, DVH24_008422, DVH24_010888, DVH24_014856, DVH24_038690, DVH24_023290, DVH24_023289
GOLD domain superfamily, and Domain in homologues of a S. cerevisiae phosphatidylinositol transfer protein (Sec14p): DVH24_013309, DVH24_036272, DVH24_014856, DVH24_023290, DVH24_023289
Divergent CRAL/TRIO domain, and Regulation of translation in response to stress: DVH24_018734, DVH24_013051, DVH24_004412, DVH24_020068, DVH24_018241
Chaperonin-like RbcX, and GDAP2, macro domain: DVH24_007233, DVH24_040644, DVH24_013216, DVH24_016934, DVH24_011755, DVH24_003898
SNRNP25, ubiquitin-like domain: DVH24_031261, DVH24_012092, DVH24_029128, DVH24_021113, DVH24_017748
Mixed, incl. Protein phosphatase PTC7 homolog, and CRAL/TRIO, N-terminal domain: DVH24_015659, DVH24_012874, DVH24_016489, DVH24_012927, DVH24_029808, DVH24_019567, DVH24_023663, DVH24_041736, DVH24_014343, DVH24_017028, DVH24_031697, DVH24_042404, DVH24_020240, DVH24_033322, DVH24_024941, DVH24_024416, DVH24_008990, DVH24_010595, DVH24_011831, DVH24_001419, DVH24_015311, DVH24_038381, DVH24_025944, DVH24_026524, DVH24_022391, DVH24_026449, DVH24_014431
Mixed, incl. Regulation of ketone biosynthetic process, and Kinase/pyrophosphorylase: DVH24_015659, DVH24_012874, DVH24_016489, DVH24_012927, DVH24_019567, DVH24_023663, DVH24_017028, DVH24_042404, DVH24_020240, DVH24_033322, DVH24_024416, DVH24_008990, DVH24_011831, DVH24_001419, DVH24_015311, DVH24_025944, DVH24_026449
Mixed, incl. Regulation of ketone biosynthetic process, and Bifunctional nuclease superfamily: DVH24_015659, DVH24_012874, DVH24_012927, DVH24_019567, DVH24_023663, DVH24_020240, DVH24_033322, DVH24_008990, DVH24_011831, DVH24_015311, DVH24_025944, DVH24_026449
Regulation of ketone biosynthetic process, and Protein kinase domain: DVH24_015659, DVH24_019567, DVH24_023663, DVH24_020240, DVH24_033322, DVH24_008990
Mixed, incl. Photosystem stoichiometry adjustment, and Protein phosphatase PTC7 homolog: DVH24_041736, DVH24_014343, DVH24_031697, DVH24_024941, DVH24_038381, DVH24_022391
Mixed, incl. CRAL/TRIO, N-terminal domain, and Kelch-type beta propeller: DVH24_007435, DVH24_030996, DVH24_040444, DVH24_009393, DVH24_042406, DVH24_000392, DVH24_035258, DVH24_020348, DVH24_021427, DVH24_030604
CRAL/TRIO, N-terminal domain, and Kelch-type beta propeller: DVH24_009393, DVH24_042406, DVH24_000392, DVH24_020348, DVH24_030604
Mixed, incl. tRNA splicing, via endonucleolytic cleavage and ligation, and Acetyltransferase (GNAT) domain: DVH24_037018, DVH24_031230, DVH24_007720, DVH24_007011, DVH24_013341, DVH24_019624, DVH24_040041, DVH24_040187, DVH24_040663, DVH24_001920, DVH24_040853, DVH24_004972, DVH24_040328, DVH24_041582, DVH24_036317, DVH24_004971, DVH24_036735, DVH24_005992, DVH24_032950, DVH24_005975, DVH24_005996, DVH24_021914, DVH24_034411, DVH24_031993, DVH24_035343, DVH24_006805, DVH24_014084, DVH24_008245, DVH24_008487, DVH24_035598, DVH24_008274, DVH24_007766, DVH24_008242, DVH24_010914, DVH24_038790, DVH24_017701, DVH24_026011, DVH24_029078
Mixed, incl. tRNA splicing, via endonucleolytic cleavage and ligation, and EVE domain: DVH24_037018, DVH24_007720, DVH24_019624, DVH24_040187, DVH24_040663, DVH24_001920, DVH24_004972, DVH24_036317, DVH24_004971, DVH24_005992, DVH24_032950, DVH24_005996, DVH24_021914, DVH24_034411, DVH24_031993, DVH24_014084, DVH24_007766, DVH24_010914, DVH24_038790, DVH24_026011
tRNA-intron endonuclease complex, and EVE domain: DVH24_019624, DVH24_040663, DVH24_004972, DVH24_004971, DVH24_005992, DVH24_005996, DVH24_021914, DVH24_034411, DVH24_014084, DVH24_007766, DVH24_010914, DVH24_038790, DVH24_026011
tRNA-intron endonuclease complex: DVH24_019624, DVH24_004972, DVH24_004971, DVH24_005992, DVH24_005996, DVH24_038790
Eukaryotic aspartyl protease, and Regulation of response to water deprivation: DVH24_007720, DVH24_040187, DVH24_001920, DVH24_036317, DVH24_032950
Mixed, incl. Acetyltransferase (GNAT) domain, and Transmembrane protein 214: DVH24_031230, DVH24_007011, DVH24_013341, DVH24_040853, DVH24_040328, DVH24_041582, DVH24_036735, DVH24_035343, DVH24_008487, DVH24_035598, DVH24_017701, DVH24_029078
Inactive poly [ADP-ribose] polymerase RCD1/SRO1-5, and Transmembrane protein 214: DVH24_007011, DVH24_040853, DVH24_040328, DVH24_036735, DVH24_035598
Acetyltransferase (GNAT) domain, and Leucine-rich repeat, cysteine-containing subtype: DVH24_031230, DVH24_013341, DVH24_041582, DVH24_017701, DVH24_029078
Mixed, incl. AT4G37440-like, and PDDEXK-like family of unknown function: DVH24_027458, DVH24_028316, DVH24_031019, DVH24_027564, DVH24_037066, DVH24_031258, DVH24_018619, DVH24_025461, DVH24_013399, DVH24_018910, DVH24_012544, DVH24_016418, DVH24_029126, DVH24_042748, DVH24_001737, DVH24_001930, DVH24_002155, DVH24_041576, DVH24_040660, DVH24_003359, DVH24_016982, DVH24_027022, DVH24_022079, DVH24_031946, DVH24_000422, DVH24_032184, DVH24_006883, DVH24_031969, DVH24_035215, DVH24_013954, DVH24_008093, DVH24_001100, DVH24_004132, DVH24_002911
